EMBL GEMs Afipia broomeae ATCC 49717: Glycine, serine, alanine, and threonine metabolism
Organism: Afipia broomeae ATCC 49717
3 reactions and 2 genes.
The model file names no subsystems; reactions are grouped by the subsystem or pathway that their identifiers have in BiGG, VMH, KEGG or MetaCyc, so a group may be only a fragment of its pathway.

1. HSDx, EC 1.1.1.3
   L-Homoserine + NAD+ <-> L-Aspartate 4-semialdehyde + H+ + NADH  (cytosol)
   Genes: WP_006020428.1

2. L-allo-Threonine Aldolase, EC 4.1.2.5
   L-Allo-threonine -> Acetaldehyde + Glycine  (cytosol)
   Genes: WP_006020866.1

3. Threonine aldolase, EC 4.1.2.5
   L-Threonine -> Acetaldehyde + Glycine  (cytosol)
   Genes: WP_006020866.1